CDP-diacylglycerol biosynthesis in Shewanella atlantica

Class: Phospholipid metabolism. Proteins placed by automatic annotation (unreviewed entries).

Sub-pathway: CDP-diacylglycerol from sn-glycerol 3-phosphate
Step 1 of 3: glycerol-3-phosphate 1-O-acyltransferase (EC 2.3.1.15). Genes: plsB (EKG39_18200, A0A431W154)
  sn-glycerol 3-phosphate + an acyl-CoA = a 1-acyl-sn-glycero-3-phosphate + CoA [RHEA:15325]
Step 2 of 3: 1-acylglycerol-3-phosphate O-acyltransferase (EC 2.3.1.51). Genes: EKG39_13990 (A0A3S0KHV8)
  a 1-acyl-sn-glycero-3-phosphate + an acyl-CoA = a 1,2-diacyl-sn-glycero-3-phosphate + CoA [RHEA:19709]
Step 3 of 3: phosphatidate cytidylyltransferase (EC 2.7.7.41). Genes: EKG39_09750 (A0A431WB04)
  a 1,2-diacyl-sn-glycero-3-phosphate + CTP + H(+) = a CDP-1,2-diacyl-sn-glycerol + diphosphate [RHEA:16229]
